EMBL GEMs Micromonospora coxensis DSM 45161: Glycolysis / Gluconeogenesis
Organism: Micromonospora coxensis DSM 45161
21 reactions and 31 genes.
The model file names no subsystems; reactions are grouped by the subsystem or pathway that their identifiers have in BiGG, VMH, KEGG or MetaCyc, so a group may be only a fragment of its pathway.

1. Alcohol dehydrogenase (ethanol, NADP) (ALCD2y), EC 1.1.1.1, 1.1.1.184, 1.1.1.2
   Ethanol + NADP+ <=> Acetaldehyde + H+ + NADPH  (cytosol)
   Genes: WP_088978291.1

2. Enolase (ENO), EC 4.2.1.11
   D-Glycerate 2-phosphate <=> H2O + Phosphoenolpyruvate  (cytosol)
   Genes: WP_088977443.1

3. Pyruvate kinase (PYK), EC 2.7.1.40
   ADP + H+ + Phosphoenolpyruvate => ATP + Pyruvate  (cytosol)
   Genes: WP_088975182.1 or WP_088979754.1

4. Phosphoenolpyruvate synthase (PPS), EC 2.7.9.2
   ATP + H2O + Pyruvate => AMP + 2 H+ + Phosphoenolpyruvate + Phosphate  (cytosol)
   Genes: WP_088974536.1

5. Glycine-cleavage complex (GCCc), EC 1.8.1.4
   NAD+ + Dihydrolipolprotein => H+ + NADH + Lipoylprotein  (cytosol)
   Genes: WP_088975362.1 or (WP_088976899.1 and WP_088977379.1)

6. PEPCK re (PEPCK_re), EC 4.1.1.32
   GTP + Oxaloacetate => CO2 + GDP + Phosphoenolpyruvate  (cytosol)
   Genes: WP_088977406.1

7. Phosphoglycerate mutase (PGM), EC 5.4.2.12
   D-Glycerate 2-phosphate <=> 3-Phospho-D-glycerate  (cytosol)
   Genes: WP_088975422.1 or WP_088976956.1 or WP_088978295.1 or WP_088978745.1 or WP_088979409.1

8. Phosphoglycerate kinase (PGK), EC 2.7.2.3
   3-Phospho-D-glycerate + ATP <=> 3-Phospho-D-glyceroyl phosphate + ADP  (cytosol)
   Genes: WP_088975130.1

9. Glyceraldehyde-3-phosphate dehydrogenase (GAPD), EC 1.2.1.59
   Glyceraldehyde 3-phosphate + NAD+ + Phosphate <=> 3-Phospho-D-glyceroyl phosphate + H+ + NADH  (cytosol)
   Genes: WP_088975131.1

10. Fructose-bisphosphate aldolase (FBA), EC 4.1.2.13
   D-Fructose 1,6-bisphosphate <=> Dihydroxyacetone phosphate + Glyceraldehyde 3-phosphate  (cytosol)
   Genes: WP_088976845.1

11. Triose-phosphate isomerase (TPI), EC 5.3.1.1
   Dihydroxyacetone phosphate <=> Glyceraldehyde 3-phosphate  (cytosol)
   Genes: WP_088975129.1

12. Fructose-bisphosphatase (FBP), EC 3.1.3.11
   D-Fructose 1,6-bisphosphate + H2O => D-Fructose 6-phosphate + Phosphate  (cytosol)
   Genes: WP_088976208.1 or WP_088977422.1

13. Phosphofructokinase (PFK), EC 2.7.1.11
   ATP + D-Fructose 6-phosphate => ADP + D-Fructose 1,6-bisphosphate + H+  (cytosol)
   Genes: WP_088979738.1

14. Glucose-6-phosphate isomerase (PGI), EC 5.3.1.9
   D-Glucose 6-phosphate <=> D-Fructose 6-phosphate  (cytosol)
   Genes: WP_088979230.1

15. Glucose-6-phosphate phosphatase (G6PP), EC 3.1.3.9
   D-Glucose 6-phosphate + H2O => D-Glucose + Phosphate  (cytosol)
   Genes: WP_088976637.1

16. Hexokinase (D-glucose:ATP) (HEX1), EC 2.7.1.2
   ATP + D-Glucose => ADP + D-Glucose 6-phosphate + H+  (cytosol)
   Genes: WP_088974176.1 or WP_088975317.1 or WP_088978893.1

17. 1,4-alpha-glucan branching enzyme (glycogen -> bglycogen) (GLBRAN2), EC 2.4.1.18
   Glycogen => Branching glycogen  (cytosol)
   Genes: WP_088978270.1

18. Glycogen debranching enzyme (bglycogen -> glycogen) (GLDBRAN2), EC 2.4.1.18
   Branching glycogen => Glycogen  (cytosol)
   Genes: WP_088978677.1

19. Glycogen phosphorylase (GLCP)
   Glycogen + Phosphate => D-Glucose 1-phosphate  (cytosol)
   Genes: WP_088975033.1 or WP_088978270.1

20. Glucose-1-phosphate adenylyltransferase (GLGC), EC 2.7.7.27
   ATP + D-Glucose 1-phosphate + H+ => ADPglucose + Diphosphate  (cytosol)
   Genes: WP_088977301.1 or WP_088978276.1

21. Glycogen synthase (ADPGlc) (GLCS1), EC 2.4.1.21
   ADPglucose => ADP + Glycogen + H+  (cytosol)

Genes: WP_088978291.1, WP_088977443.1, WP_088976845.1, WP_088976208.1, WP_088977422.1, WP_088976637.1, WP_088975131.1, WP_088975362.1, WP_088976899.1, WP_088977379.1, WP_088978270.1, WP_088975033.1, WP_088978677.1, WP_088977301.1, WP_088978276.1, WP_088974176.1, WP_088975317.1, WP_088978893.1, WP_088977406.1, WP_088979738.1, WP_088979230.1, WP_088975130.1, WP_088975422.1, WP_088976956.1, WP_088978295.1, WP_088978745.1, WP_088979409.1, WP_088974536.1, WP_088975182.1, WP_088979754.1, WP_088975129.1